# Chloroalkane and chloroalkene degradation - Paraburkholderia kururiensis
KEGG pathway phun00625
Organism: Paraburkholderia kururiensis (Prokaryotes > Bacteria > Betaproteobacteria > Paraburkholderia)
Projected from a reference pathway through KEGG orthologs, so not all of it need apply to this organism.
Only part of this genome's gene assignments is listed here.
Class: Metabolism > Xenobiotics biodegradation and metabolism

Reactions:
Formaldehyde => Formate. Formaldehyde + NAD+ + H2O <=> Formate + NADH + H+ (R00604, EC 1.2.1.46). Catalysed by glutathione-independent formaldehyde dehydrogenase: fdhA (U0042_27575).
Chloroacetaldehyde => Chloroacetic acid. Chloroacetaldehyde + NAD+ + H2O <=> Chloroacetic acid + NADH + H+ (R05286, EC 1.2.1.3). Catalysed by aldehyde dehydrogenase (NAD+): U0042_01290, U0042_06860.
Chloroacetic acid => Glycolate. Chloroacetic acid + H2O <=> Glycolate + Hydrochloric acid (R05287, EC 3.8.1.2). Catalysed by 2-haloacid dehalogenase: U0042_01465, U0042_09030.
trans-3-Chloro-2-propene-1-ol => trans-3-Chloroallyl aldehyde. trans-3-Chloro-2-propene-1-ol + NAD+ <=> trans-3-Chloroallyl aldehyde + NADH + H+ (R05233, EC 1.1.1.1). Catalysed by S-(hydroxymethyl)glutathione dehydrogenase / alcohol dehydrogenase: U0042_21835.
trans-3-Chloroallyl aldehyde => trans-3-Chloroacrylic acid. trans-3-Chloroallyl aldehyde + H2O <=> trans-3-Chloroacrylic acid + 2 H+ (R05237, EC 1.2.1.3). Catalysed by aldehyde dehydrogenase (NAD+): U0042_01290, U0042_06860.
cis-3-Chloro-2-propene-1-ol => cis-3-Chloroallyl aldehyde. cis-3-Chloro-2-propene-1-ol + NAD+ <=> cis-3-Chloroallyl aldehyde + NADH + H+ (R05234, EC 1.1.1.1). Catalysed by S-(hydroxymethyl)glutathione dehydrogenase / alcohol dehydrogenase: U0042_21835.
cis-3-Chloroallyl aldehyde => cis-3-Chloroacrylic acid. cis-3-Chloroallyl aldehyde + H2O <=> cis-3-Chloroacrylic acid + 2 H+ (R05238, EC 1.2.1.3). Catalysed by aldehyde dehydrogenase (NAD+): U0042_01290, U0042_06860.
Acetylene => Ethylene. Acetylene + Reduced ferredoxin + 2 H+ + ATP + H2O <=> Ethylene + Oxidized ferredoxin + ADP + Orthophosphate (R05496, EC 1.18.6.1). Catalysed by nitrogenase molybdenum-iron protein alpha chain: nifD (U0042_00640); nitrogenase iron protein NifH: nifH (U0042_00645).
